CTP biosynthesis via de novo pathway in Brevibacterium luteolum

Class: Pyrimidine metabolism. Proteins placed by automatic annotation (unreviewed entries).

Sub-pathway: UDP from UMP (UMPK route)
Step 1 of 1: UMP kinase (EC 2.7.4.22). Genes: pyrH (CJ198_10630, A0A2N6PFP1)
  UMP + ATP = UDP + ADP [RHEA:24400]

Sub-pathway: CTP from UDP
Step 2 of 2: CTP synthase (glutamine hydrolyzing) (EC 6.3.4.2). Genes: pyrG (CJ198_03125, A0A2N6PLG2)
  UTP + L-glutamine + ATP + H2O = CTP + L-glutamate + ADP + phosphate + 2 H(+) [RHEA:26426]
  UTP + NH4(+) + ATP = CTP + ADP + phosphate + 2 H(+) [RHEA:16597]
  L-glutamine + H2O = L-glutamate + NH4(+) [RHEA:15889]
